Nucleotide excision repair - Chryseobacterium lactis
KEGG pathway clac03420
Organism: Chryseobacterium lactis (Prokaryotes > Bacteria > Bacteroidota > Chryseobacterium)
Derived from the reference map by orthology, which does not show that the pathway is active here.
Class: Genetic Information Processing > Replication and repair

## Genes
- mfd (EG342_07090): transcription-repair coupling factor [K03723; EC 5.6.2.4]
- uvrA (EG342_16865): excinuclease ABC subunit A [K03701]
- uvrA (EG342_18875): excinuclease ABC subunit UvrA [K03701]
- uvrB (EG342_04730): excinuclease ABC subunit UvrB [K03702]
- uvrC (EG342_09100): excinuclease ABC subunit UvrC [K03703]
- EG342_11770: ATP-dependent DNA helicase [K03657; EC 5.6.2.4]
- polA (EG342_12115): DNA polymerase I [K02335; EC 2.7.7.7]
- ligA (EG342_12245): NAD-dependent DNA ligase LigA [K01972; EC 6.5.1.2]
